Organism: Sphingomonas xinjiangensis. Proteins placed by automatic annotation (unreviewed entries).

Sub-pathway: iminoaspartate from L-aspartate (oxidase route)
Step 1 of 1: L-aspartate oxidase (EC 1.4.3.16). Genes: FHT02_002418 (A0A840YCR4)
  L-aspartate + O2 = iminosuccinate + H2O2 [RHEA:25876]

Sub-pathway: nicotinate D-ribonucleotide from nicotinate
Step 1 of 1: nicotinate phosphoribosyltransferase (EC 6.3.4.21). Genes: pncB (FHT02_001559, A0A840YPQ5)
  5-phospho-alpha-D-ribose 1-diphosphate + nicotinate + ATP + H2O = nicotinate beta-D-ribonucleotide + ADP + phosphate + diphosphate [RHEA:36163]

Sub-pathway: quinolinate from iminoaspartate
Step 1 of 1: quinolinate synthase (EC 2.5.1.72). Genes: nadA (FHT02_001807, A0A840YLW3)
  iminosuccinate + dihydroxyacetone phosphate = quinolinate + phosphate + 2 H2O + H(+) [RHEA:25888]

Sub-pathway: nicotinate D-ribonucleotide from quinolinate
Step 1 of 1: nicotinate-nucleotide diphosphorylase (carboxylating) (EC 2.4.2.19). Genes: FHT02_001805 (A0A840YCJ7)
  nicotinate beta-D-ribonucleotide + CO2 + diphosphate = quinolinate + 5-phospho-alpha-D-ribose 1-diphosphate + 2 H(+) [RHEA:12733]

Sub-pathway: deamido-NAD(+) from nicotinate D-ribonucleotide
Step 1 of 1: nicotinate-nucleotide adenylyltransferase (EC 2.7.7.18). Genes: nadD (FHT02_002501, A0A840YN54)
  nicotinate beta-D-ribonucleotide + ATP + H(+) = deamido-NAD(+) + diphosphate [RHEA:22860]

Sub-pathway: NAD(+) from deamido-NAD(+) (L-Gln route)
Step 1 of 1: NAD(+) synthase (glutamine-hydrolyzing) (EC 6.3.5.1). Genes: nadE (FHT02_000793, A0A840YNS0)
  deamido-NAD(+) + L-glutamine + ATP + H2O = L-glutamate + AMP + diphosphate + NAD(+) + H(+) [RHEA:24384]

Pathway: NAD(+) biosynthesis (cofactor biosynthesis) in Sphingomonas xinjiangensis.
